L-aspartate biosynthesis

Organism: Rosa multiflora
Source: RmultifloraCyc enzyme list, placed on PMN pathways by enzyme name (computationally predicted pathway/genome database)

Reactions in order:
1. oxaloacetate + L-glutamate <=> L-aspartate + 2-oxoglutarate (EC 2.6.1.1; ASPAMINOTRANS-RXN)
   enzyme: aspartate transaminase, encoded by RMU_SC0006388.1_G000024, RMU_SC0021216.1_G000002, RMU_SC0001336.1_G000028, RMU_SC0001809.1_G000042, RMU_SC0001897.1_G000009, RMU_CO8347509.1_G000001, RMU_SSC0000158.1_G000005

Genes (7): RMU_SC0006388.1_G000024, RMU_SC0021216.1_G000002, RMU_SC0001336.1_G000028, RMU_SC0001809.1_G000042, RMU_SC0001897.1_G000009, RMU_CO8347509.1_G000001, RMU_SSC0000158.1_G000005

Identifier: ASPARTATESYN-PWY
Synonyms: L-aspartate biosynthesis and degradation
Pathway class: L-aspartate Biosynthesis
Part of: superpathway of L-threonine biosynthesis; superpathway of L-isoleucine biosynthesis I
Linked pathways: L-aspartate -> L-homoserine biosynthesis -> NAD de novo biosynthesis I (from aspartate) -> Amino Acid Biosynthesis -> phosphopantothenate biosynthesis I; oxaloacetate -> TCA cycle I (prokaryotic)
Evidence in the reference record: experimental

Summary (from the reference record of this pathway):
In addition to be a building block for protein synthesis, aspartate, along with glutamate, glutamine, and asparagine are used to transport nitrogen through out the plant, and they represent 70% total free amino acids in Arabidopsis. Nitrogen is first assimilated from the soil into glutamine and glutamate via glutamine synthetase and glutamate synthase, and later into aspartate and asparagine via aspartate aminotransferase and asparagine synthetase. There are six genes in Arabidopsis that encode aspartate aminotransferase, two for the cytosolic isoform (ASP2 and ASP4), two (ASP5 and AtAAT) for the chloroplast, one (ASP1) for mitochondrial, and one (ASP3) for peroxisomal. ASP2 encodes the major cytosolic isoform. It is responsible for synthesizing the bulk of aspartate in the light, which supplies the precursor for asparagine synthesis in the dark[PMID 12068109]. The chloroplast, mitochondrial and peroxisomal isoforms, along with malate dehydrogenase, are predicted to be involved in shuttling reducing powers (NADH) between subcellular compartments via the malate-aspartate shuttle[PMID 16623902].
